Organism: Oceaniradius stylonematis. Proteins placed by automatic annotation (unreviewed entries).

Sub-pathway: GMP from XMP (L-Gln route)
Step 1 of 1: GMP synthase (glutamine-hydrolyzing) (EC 6.3.5.2). Genes: guaA (DEM25_000140, A0A3A8AF11)
  XMP + L-glutamine + ATP + H2O = GMP + L-glutamate + AMP + diphosphate + 2 H(+) [RHEA:11680]

Pathway: GMP biosynthesis (purine metabolism) in Oceaniradius stylonematis.
